Lipoprotein biosynthesis (signal peptide cleavage) in Phaeovulum vinaykumarii

Class: Protein modification. Proteins placed by automatic annotation (unreviewed entries).

Other members. Genes: lspA (SAMN05421795_102315, A0A1N7KYM9), lspA (SAMN05421795_10979, A0A1N7MS79)
